A KEGG organism pathway
Organism: Shewanella algae (Prokaryotes > Bacteria > other Gammaproteobacteria > Shewanella)
Derived from the reference map by orthology, which does not show that the pathway is active here.
Only part of this genome's gene assignments is listed here.

Reactions:
* Succinate + Quinone => Fumarate + Hydroquinone. Quinone + Succinate <=> Hydroquinone + Fumarate (R02164, EC 1.3.5.1). Catalysed by succinate dehydrogenase flavoprotein subunit: BS332_20925; succinate dehydrogenase iron-sulfur subunit: BS332_20920; succinate dehydrogenase cytochrome b subunit: BS332_20935; succinate dehydrogenase membrane anchor subunit: BS332_20930; succinate dehydrogenase iron-sulfur subunit: frdB (BS332_04920); succinate dehydrogenase subunit C: BS332_04930, BS332_04935.

Other genes on the map:
* BS332_10605: cytochrome c1 [K00413]
* BS332_15045: cyd operon protein YbgT [K00424; EC 7.1.1.7]
* BS332_15040: cytochrome d ubiquinol oxidase subunit II [K00426; EC 7.1.1.7]
* BS332_16710: RNA degradosome polyphosphate kinase [K00937; EC 2.7.4.1]
* atpC (BS332_07410): F-type H+-transporting ATPase subunit epsilon [K02114]
* BS332_07400: F0F1 ATP synthase subunit gamma [K02115]
* BS332_06850: cytochrome c oxidase subunit 3 [K02276; EC 7.1.1.9]

Name of this pathway: Oxidative phosphorylation - Shewanella algae
KEGG pathway salg00190
Class: Metabolism > Energy metabolism

Modules complete in this genome:
* Succinate dehydrogenase, prokaryotes (M00149)
* Cytochrome bc1 complex respiratory unit (M00151)
* F-type ATPase, prokaryotes and chloroplasts (M00157)
